Protein glycosylation in Paramagnetospirillum magnetotacticum MS-1

Class: Protein modification. Proteins placed by automatic annotation (unreviewed entries).

Other members. Genes: CCC_02497 (A0A0C2UC20)
